Acarbose and validamycin biosynthesis - Streptomyces inhibens
KEGG pathway sine00525
Organism: Streptomyces inhibens (Prokaryotes > Bacteria > Actinomycetota > Streptomyces)
Genes are placed on KEGG's reference pathway by orthology. The organism may not use every step.
Class: Metabolism > Biosynthesis of other secondary metabolites

## Reactions
  Acarbose => Acarbose 7IV-phosphate. ATP + Acarbose <=> ADP + Acarbose 7IV-phosphate (R11184, EC 2.7.1.187). Catalysed by acarbose 7IV-phosphotransferase: KI385_36860.
  D-Glucose 1-phosphate => dTDP-glucose. dTTP + D-Glucose 1-phosphate <=> Diphosphate + dTDP-glucose (R02328, EC 2.7.7.24). Catalysed by glucose-1-phosphate thymidylyltransferase: rfbA (KI385_25155).
  dTDP-glucose => dTDP-4-oxo-6-deoxy-D-glucose. dTDP-glucose <=> dTDP-4-oxo-6-deoxy-D-glucose + H2O (R06513, EC 4.2.1.46). Catalysed by dTDP-glucose 4,6-dehydratase: rfbB (KI385_24260), rfbB (KI385_25270).
